Organism: Erigeron canadensis
Source: MapMan bin assignment (PLAZA 5.0)

Genes assigned to this bin (5):
ECA233G4366, ECA233G4499, ECA236G0995, ECA240G3800, ECA246G3509

MapMan bin: Solute transport > primary active transport > P-type ATPase superfamily > P4 family > phospholipid flippase complex > regulatory component ALIS
Identifier: 24.1.2.4.1.2
Parent bin: Solute transport > primary active transport > P-type ATPase superfamily > P4 family > phospholipid flippase complex
